One subsystem of EMBL GEMs Vitreoscilla filiformis ATCC 15551, a genome-scale metabolic model of Vitreoscilla filiformis ATCC 15551: 3 reactions.
The model file names no subsystems; reactions are grouped by the subsystem or pathway that their identifiers have in BiGG, VMH, KEGG or MetaCyc, so a group may be only a fragment of its pathway.

reaction | equation | compartment | EC | gene rule | PMID
Fatty acid synthase  n C161 | 4 H+ + Malonyl-CoA + 3 NADPH + O2 + Tetradecanoate (n-C14:0) -> CO2 + CoA + 3 H2O + Hexadecenoate (n-C16:1) + 3 NADP+ | cytosol | - | - | -
PLCD | H2O + Phosphatidyl 1D myo inositol -> 1,2-Diacyl-sn-glycerol (dihexadecanoyl, n-C16:0) + H+ + 1D-myo-Inositol 1-phosphate | cytosol | - | - | -
PLIPA1E180 | H2O + Phosphatidylethanolamine (dioctadecanoyl, n-C18:0) -> 2-Acyl-sn-glycero-3-phosphoethanolamine (n-C18:0) + H+ + Octadecanoate (n-C18:0) | cytosol | 3.1.1.32 | - | -

Subsystem: Fatty Acid Metabolism